Organism: Eutrema salsugineum
Source: PlantRegMap
Method: promoter scan with the factor's binding motif, no further support

Genes with the motif in their promoter (143):
Thhalv10000193m.g, Thhalv10000401m.g, Thhalv10000419m.g, Thhalv10000430m.g, Thhalv10000437m.g, Thhalv10000476m.g, Thhalv10000489m.g, Thhalv10000522m.g, Thhalv10000526m.g, Thhalv10000557m.g, Thhalv10000561m.g, Thhalv10000571m.g, Thhalv10000593m.g, Thhalv10000641m.g, Thhalv10000672m.g, Thhalv10000694m.g, Thhalv10000718m.g, Thhalv10001024m.g, Thhalv10001216m.g, Thhalv10001805m.g, Thhalv10001846m.g, Thhalv10002014m.g, Thhalv10002316m.g, Thhalv10002501m.g, Thhalv10002642m.g,
Thhalv10003120m.g, Thhalv10003123m.g, Thhalv10004034m.g, Thhalv10004157m.g, Thhalv10004673m.g, Thhalv10004803m.g, Thhalv10004922m.g, Thhalv10004969m.g, Thhalv10005109m.g, Thhalv10005284m.g, Thhalv10005343m.g, Thhalv10005441m.g, Thhalv10005551m.g, Thhalv10005773m.g, Thhalv10006051m.g, Thhalv10006236m.g, Thhalv10007635m.g, Thhalv10008604m.g, Thhalv10009069m.g, Thhalv10009359m.g, Thhalv10009391m.g, Thhalv10009424m.g, Thhalv10009492m.g, Thhalv10009543m.g, Thhalv10009973m.g,
Thhalv10010149m.g, Thhalv10010320m.g, Thhalv10010867m.g, Thhalv10011121m.g, Thhalv10011258m.g, Thhalv10011753m.g, Thhalv10012017m.g, Thhalv10012256m.g, Thhalv10012281m.g, Thhalv10012385m.g, Thhalv10012390m.g, Thhalv10012406m.g, Thhalv10012584m.g, Thhalv10012683m.g, Thhalv10012843m.g, Thhalv10013420m.g, Thhalv10013823m.g, Thhalv10013865m.g, Thhalv10013908m.g, Thhalv10014052m.g, Thhalv10014233m.g, Thhalv10014547m.g, Thhalv10014563m.g, Thhalv10014591m.g, Thhalv10014662m.g,
Thhalv10015100m.g, Thhalv10015784m.g, Thhalv10016041m.g, Thhalv10016217m.g, Thhalv10016275m.g, Thhalv10016497m.g, Thhalv10017299m.g, Thhalv10017429m.g, Thhalv10017515m.g, Thhalv10017767m.g, Thhalv10017957m.g, Thhalv10018072m.g, Thhalv10018646m.g, Thhalv10018823m.g, Thhalv10018941m.g, Thhalv10019052m.g, Thhalv10019155m.g, Thhalv10019275m.g, Thhalv10019371m.g, Thhalv10020271m.g, Thhalv10020363m.g, Thhalv10020760m.g, Thhalv10020781m.g, Thhalv10021009m.g, Thhalv10021464m.g,
Thhalv10021593m.g, Thhalv10021847m.g, Thhalv10021970m.g, Thhalv10022143m.g, Thhalv10022326m.g, Thhalv10022410m.g, Thhalv10023054m.g, Thhalv10023450m.g, Thhalv10023488m.g, Thhalv10023505m.g, Thhalv10023650m.g, Thhalv10023677m.g, Thhalv10023831m.g, Thhalv10023850m.g, Thhalv10023933m.g, Thhalv10024156m.g, Thhalv10024332m.g, Thhalv10024688m.g, Thhalv10024891m.g, Thhalv10024994m.g, Thhalv10025158m.g, Thhalv10025467m.g, Thhalv10026202m.g, Thhalv10026404m.g, Thhalv10026601m.g,
Thhalv10026904m.g, Thhalv10026955m.g, Thhalv10026989m.g, Thhalv10027063m.g, Thhalv10027079m.g, Thhalv10027359m.g, Thhalv10027414m.g, Thhalv10027452m.g, Thhalv10028020m.g, Thhalv10028216m.g, Thhalv10028307m.g, Thhalv10028425m.g, Thhalv10028533m.g, Thhalv10028831m.g, Thhalv10029050m.g, Thhalv10029088m.g, Thhalv10029191m.g, Thhalv10029450m.g

Regulon: Thhalv10003110m.g targets
